Pathway: Inflammatory mediator regulation of TRP channels - Balaenoptera musculus (blue whale)
KEGG pathway bmus04750
Organism: Balaenoptera musculus (blue whale) (Eukaryotes > Animals > Mammals > Artiodactyla)
Derived from the reference map by orthology, which does not show that the pathway is active here.
Class: Organismal Systems > Sensory system

Interactions and regulation (reference wiring, genes placed by orthology):
  Prostaglandin E2 activates PTGER2/PTGER4.
  PTGER2/PTGER4 activates GNAS/118882033 [GNAS].
  GNAS/118882033 [GNAS] activates ADCY1 group (ADCY1, ADCY2, ADCY3, ADCY4, ADCY5, ADCY6, ADCY7, ADCY8, ADCY9).
  ADCY1 group activates 3',5'-Cyclic AMP.
  3',5'-Cyclic AMP activates PRKACA/PRKACB.
  PRKACA/PRKACB activates TRPV1 by phosphorylation.
  PRKACA/PRKACB indirectly activates TRPV4.
  PRKACA/PRKACB indirectly inhibits TRPM8.
  Serotonin activates HTR2A/HTR2B.
  HTR2A/HTR2B activates GNAQ.
  GNAQ activates PLA2G4A group (PLA2G4A, PLA2G4F, PLA2G4D, PLA2G4E, PLA2G4B, PLA2G6) and PLCB4 group (PLCB4, PLCB1, PLCB2, PLCB3).
  PLA2G4A group activates Arachidonate.
  PLCB4 group activates D-myo-Inositol 1,4,5-trisphosphate and Diacylglycerol.
  D-myo-Inositol 1,4,5-trisphosphate activates ITPR1/ITPR2/ITPR3.
  Diacylglycerol activates PRKCE.
  PRKCE activates PPP1CC/PPP1CA/PPP1CB and TRPV1.
  PRKCE activates TRPA1 by phosphorylation.
  PPP1CC/PPP1CA/PPP1CB inhibits TRPM8 by dephosphorylation.
  KNG1 activates BDKRB1/BDKRB2.
  BDKRB1/BDKRB2 activates GNAQ.
  PLA2G4A group activates Arachidonate/(5Z,7E,9E,14Z,17Z)-Icosapentaenoate and Lysophospholipid.
  Arachidonate/(5Z,7E,9E,14Z,17Z)-Icosapentaenoate inhibits TRPM8.
  Lysophospholipid activates TRPM8.
  5,6-EET/8,9-EET activates TRPV4.
  118892493 [F2RL1]/118893615 [F2RL1] activates GNAQ.
  Diacylglycerol activates PRKCA group (PRKCA, PRKCB, PRKCG, PRKCD, PRKCE, PRKCH, PRKCQ).
  PRKCA group activates TRPV4 by phosphorylation.
  Histamine activates HRH1.
  HRH1 activates GNAQ.
  ATP activates P2RY2/118893958 [P2RY2].
  P2RY2/118893958 [P2RY2] activates GNAQ.
  Calcium cation activates PRKCE and TRPA1.
  12(S)-HPETE activates TRPV1.
  H+ activates TRPV1 and ASIC1 group (ASIC1, ASIC2, ASIC3, ASIC4, ASIC5).
  Calcium cation activates TRPV1 and CALML6 group (CALML6, CALM3, CALM1, CALML4, CALML5, CALM2, 118883503 [CALM], 118886337 [CALM]).
  CALML6 group activates CAMK2G group (CAMK2G, CAMK2A, CAMK2D, CAMK2B).
  CAMK2G group activates TRPV1 by phosphorylation.
  Capsaicin activates TRPV1.
  12(S)-HPETE/15(S)-HPETE/5(S)-HETE activates TRPV1.
  Phorbol activates TRPV4.
  IL1B activates IL1R1/IL1RAP.
  IL1R1/IL1RAP indirectly activates MAP2K3/MAP2K6.
  MAP2K3/MAP2K6 activates MAPK11 group (MAPK11, MAPK12, MAPK13, MAPK14, MAPK8, MAPK9, MAPK10).
  MAPK11 group indirectly activates TRPV1.
  Resiniferatoxin activates TRPV1.
  N-Arachidonyldopamine activates TRPV1.
  Anandamide activates TRPV1.
  Ethanol activates TRPV1.
  IGF1 activates TRPV2.
  (-)-Menthol activates TRPM8.
  Icilin activates TRPM8.
  1,8-Cineole activates TRPM8.
  Cinnamaldehyde activates TRPA1.
  Allyl isothiocyanate activates TRPA1.
  Allicin activates TRPA1.
  NGF activates NTRK1.
  NTRK1 activates PLCG1/PLCG2 and PIK3CD group (PIK3CD, PIK3CA, PIK3CB, PIK3R1, PIK3R2, 118901944 [PIK3R1_2_3]).
  PIK3CD group activates PRKCD.
  PRKCD activates SRC.
  SRC activates TRPV1 by phosphorylation.
  TRPV1 indirectly activates TRPV1.
  PLCG1/PLCG2 activates Diacylglycerol and D-myo-Inositol 1,4,5-trisphosphate.
  PRKCE activates TRPV1 by phosphorylation.
  (+)-Camphor/(-)-Camphor activates TRPV3.
  2-Aminoethyl diphenylborinate activates TRPV3.
  Icilin activates TRPA1.

Genes:
  ALOX12 (118887046): polyunsaturated fatty acid lipoxygenase ALOX12 isoform X1 [K00458; EC 1.13.11.31]
  PIK3CD (118892181): phosphatidylinositol 4,5-bisphosphate 3-kinase catalytic subunit delta isoform isoform X1 [K00922; EC 2.7.1.153]
  PIK3CA (118894592): LOW QUALITY PROTEIN: phosphatidylinositol 4,5-bisphosphate 3-kinase catalytic subunit alpha isoform [K00922; EC 2.7.1.153]
  PIK3CB (118894671): phosphatidylinositol 4,5-bisphosphate 3-kinase catalytic subunit beta isoform isoform X1 [K00922; EC 2.7.1.153]
  PLCG1 (118881019): 1-phosphatidylinositol 4,5-bisphosphate phosphodiesterase gamma-1 isoform X1 [K01116; EC 3.1.4.11]
  118883503: calmodulin-1-like [K02183]
  CALML6 (118884881): calmodulin-like protein 6 isoform X1 [K02183]
  CALM3 (118885208): calmodulin-3 [K02183]
  118886337: calmodulin-alpha-like [K02183]
  CALM1 (118889669): calmodulin-1 [K02183]
  CALML4 (118889785): calmodulin-like protein 4 isoform X1 [K02183]
  CALML5 (118890671): calmodulin-like protein 5 [K02183]
  CALM2 (118905963): calmodulin-2 [K02183]
  NGF (118889007): nerve growth factor, beta [K02582]
  PIK3R1 (118891709): phosphatidylinositol 3-kinase regulatory subunit alpha isoform X1 [K02649]
  PIK3R2 (118892996): phosphatidylinositol 3-kinase regulatory subunit beta isoform X1 [K02649]
  118901944: phosphatidylinositol 3-kinase regulatory subunit gamma [K02649]
  PRKCA (118886504): protein kinase C alpha type isoform X1 [K02677; EC 2.7.11.13]
  NTRK1 (118886471): high affinity nerve growth factor receptor [K03176; EC 2.7.10.1]
  KNG1 (118894349): kininogen-1 [K03898]
  BDKRB1 (118890862): B1 bradykinin receptor [K03915]
  BDKRB2 (118889294): B2 bradykinin receptor [K03916]
  HRH1 (118903088): histamine H1 receptor [K04149]
  HTR2A (118884188): 5-hydroxytryptamine receptor 2A [K04157]
  HTR2B (118897876): 5-hydroxytryptamine receptor 2B isoform X1 [K04157]
  118892493: proteinase-activated receptor 2-like [K04234]
  118893615: proteinase-activated receptor 2 [K04234]
  PTGER2 (118890549): prostaglandin E2 receptor EP2 subtype [K04259]
  PTGER4 (118893527): prostaglandin E2 receptor EP4 subtype [K04261]
  118893958: LOW QUALITY PROTEIN: P2Y purinoceptor 4-like [K04269]
  P2RY2 (118899185): P2Y purinoceptor 2 [K04269]
  PRKACA (118892306): cAMP-dependent protein kinase catalytic subunit alpha [K04345; EC 2.7.11.11]
  PRKACB (118903730): cAMP-dependent protein kinase catalytic subunit beta isoform X1 [K04345; EC 2.7.11.11]
  IL1R1 (118905985): interleukin 1 receptor type I [K04386]
  MAP2K3 (118886770): dual specificity mitogen-activated protein kinase kinase 3 isoform X1 [K04432; EC 2.7.12.2]
  MAP2K6 (118886696): dual specificity mitogen-activated protein kinase kinase 6 isoform X1 [K04433; EC 2.7.12.2]
  MAPK8 (118883114): mitogen-activated protein kinase 8 isoform X1 [K04440; EC 2.7.11.24]
  MAPK9 (118893249): LOW QUALITY PROTEIN: mitogen-activated protein kinase 9 [K04440; EC 2.7.11.24]
  MAPK10 (118896118): mitogen-activated protein kinase 10 isoform X1 [K04440; EC 2.7.11.24]
  MAPK11 (118901762): mitogen-activated protein kinase 11 isoform X1 [K04441; EC 2.7.11.24]
  MAPK12 (118901763): mitogen-activated protein kinase 12 isoform X1 [K04441; EC 2.7.11.24]
  MAPK13 (118904356): mitogen-activated protein kinase 13 isoform X1 [K04441; EC 2.7.11.24]
  MAPK14 (118904357): mitogen-activated protein kinase 14 isoform X1 [K04441; EC 2.7.11.24]
  CAMK2G (118882319): calcium/calmodulin-dependent protein kinase type II subunit gamma isoform X1 [K04515; EC 2.7.11.17]
  CAMK2A (118892452): calcium/calmodulin-dependent protein kinase type II subunit alpha isoform X1 [K04515; EC 2.7.11.17]
  CAMK2D (118895538): calcium/calmodulin-dependent protein kinase type II subunit delta isoform X1 [K04515; EC 2.7.11.17]
  CAMK2B (118900706): calcium/calmodulin-dependent protein kinase type II subunit beta isoform X1 [K04515; EC 2.7.11.17]
  IL1B (118906007): interleukin-1 beta [K04519]
  GNAS (118882031): guanine nucleotide-binding protein G(s) subunit alpha isoforms XLas isoform X1 [K04632]
  118882033: neuroendocrine secretory protein 55-like [K04632]
  GNAQ (118897318): guanine nucleotide-binding protein G(q) subunit alpha [K04634]
  IL1RAP (118894663): interleukin 1 receptor accessory protein [K04723]
  ASIC2 (118886141): acid-sensing ion channel 2 [K04828]
  ASIC1 (118901546): acid-sensing ion channel 1 [K04829]
  ASIC3 (118901151): acid-sensing ion channel 3 [K04830]
  ASIC4 (118898398): acid-sensing ion channel 4 [K04831]
  ASIC5 (118895858): acid-sensing ion channel 5 [K04832]
  ITPR1 (118903530): inositol 1,4,5-triphosphate receptor type 1 [K04958]
  ITPR2 (118901583): inositol 1,4,5-triphosphate receptor type 2 [K04959]
  ITPR3 (118903133): inositol 1,4,5-triphosphate receptor type 3 [K04960]
  TRPV2 (118886725): transient receptor potential cation channel subfamily V member 2 [K04971]
  TRPV3 (118886210): transient receptor potential cation channel subfamily V member 3 [K04972]
  TRPV4 (118906635): transient receptor potential cation channel subfamily V member 4 [K04973]
  TRPM8 (118898097): transient receptor potential cation channel subfamily M member 8 [K04983]
  TRPA1 (118883363): transient receptor potential cation channel subfamily A member 1 [K04984]
  TRPV1 (118887544): transient receptor potential cation channel subfamily V member 1 isoform X1 [K05222]
  IGF1 (118901824): insulin-like growth factor I isoform X1 [K05459]
  SRC (118881157): proto-oncogene tyrosine-protein kinase Src isoform X1 [K05704; EC 2.7.10.2]
  PLCB4 (118881432): LOW QUALITY PROTEIN: 1-phosphatidylinositol 4,5-bisphosphate phosphodiesterase beta-4 [K05858; EC 3.1.4.11]
  PLCB1 (118881571): 1-phosphatidylinositol 4,5-bisphosphate phosphodiesterase beta-1 isoform X1 [K05858; EC 3.1.4.11]
  PLCB2 (118889857): LOW QUALITY PROTEIN: 1-phosphatidylinositol 4,5-bisphosphate phosphodiesterase beta-2 [K05858; EC 3.1.4.11]
  PLCB3 (118899866): 1-phosphatidylinositol 4,5-bisphosphate phosphodiesterase beta-3 [K05858; EC 3.1.4.11]
  PLCG2 (118885802): LOW QUALITY PROTEIN: 1-phosphatidylinositol 4,5-bisphosphate phosphodiesterase gamma-2 [K05859; EC 3.1.4.11]
  PRKCD (118904172): protein kinase C delta type isoform X1 [K06068; EC 2.7.11.13]
  PPP1CC (118879939): serine/threonine-protein phosphatase PP1-gamma catalytic subunit [K06269; EC 3.1.3.16]
  PPP1CA (118898761): serine/threonine-protein phosphatase PP1-alpha catalytic subunit [K06269; EC 3.1.3.16]
  PPP1CB (118905689): serine/threonine-protein phosphatase PP1-beta catalytic subunit [K06269; EC 3.1.3.16]
  118882389: LOW QUALITY PROTEIN: cytochrome P450 2C18-like [K07413; EC 1.14.14.1]
  118895900: cytochrome P450 2J2 isoform X1 [K07418; EC 1.14.14.1, 1.14.14.73, 1.14.14.74, 1.14.14.75]
  118890091: taurochenodeoxycholic 6 alpha-hydroxylase-like [K07425; EC 1.14.14.80]
  118890097: taurochenodeoxycholic 6 alpha-hydroxylase-like [K07425; EC 1.14.14.80]
  ADCY1 (118900990): adenylate cyclase type 1 isoform X1 [K08041; EC 4.6.1.1]
  ADCY2 (118893277): adenylate cyclase type 2 isoform X1 [K08042; EC 4.6.1.1]
  ADCY3 (118905966): adenylate cyclase type 3 isoform X1 [K08043; EC 4.6.1.1]
  ADCY4 (118891059): adenylate cyclase type 4 isoform X1 [K08044; EC 4.6.1.1]
  ADCY5 (118894820): adenylate cyclase type 5 isoform X1 [K08045; EC 4.6.1.1]
  ADCY6 (118902170): adenylate cyclase type 6 isoform X1 [K08046; EC 4.6.1.1]
  ADCY7 (118884739): LOW QUALITY PROTEIN: adenylate cyclase type 7 [K08047; EC 4.6.1.1]
  ADCY8 (118883477): adenylate cyclase type 8 isoform X1 [K08048; EC 4.6.1.1]
  ADCY9 (118881054): adenylate cyclase type 9 [K08049; EC 4.6.1.1]
  PLA2G4A (118885483): cytosolic phospholipase A2 isoform X1 [K16342; EC 3.1.1.4]
  PLA2G4F (118891311): cytosolic phospholipase A2 zeta isoform X1 [K16342; EC 3.1.1.4]
  PLA2G4D (118891313): LOW QUALITY PROTEIN: cytosolic phospholipase A2 delta [K16342; EC 3.1.1.4]
  PLA2G4E (118891314): cytosolic phospholipase A2 epsilon isoform X1 [K16342; EC 3.1.1.4]
  PLA2G4B (118891315): cytosolic phospholipase A2 beta [K16342; EC 3.1.1.4]
  PLA2G6 (118902365): 85/88 kDa calcium-independent phospholipase A2 isoform X1 [K16343; EC 3.1.1.4]
  PRKCE (118905913): protein kinase C epsilon type isoform X1 [K18050; EC 2.7.11.13]
  PRKCH (118890229): protein kinase C eta type [K18051; EC 2.7.11.13]
  PRKCQ (118890782): protein kinase C theta type isoform X1 [K18052; EC 2.7.11.13]
  PRKCB (118881786): protein kinase C beta type isoform X1 [K19662; EC 2.7.11.13]
  PRKCG (118884764): protein kinase C gamma type [K19663; EC 2.7.11.13]
